Organism: Psychroflexus gondwanensis ACAM 44. Proteins placed by automatic annotation (unreviewed entries).

Sub-pathway: L-homocysteine from S-adenosyl-L-homocysteine
Step 1 of 1: adenosylhomocysteinase (EC 3.13.2.1). Genes: ahcY (pgond44_07815, N1WZ19)
  S-adenosyl-L-homocysteine + H2O = L-homocysteine + adenosine [RHEA:21708]

Pathway: L-homocysteine biosynthesis (amino-acid biosynthesis) in Psychroflexus gondwanensis ACAM 44.
